One subsystem of Path2Models BMID000000142439, a genome-scale metabolic model of Pseudomonas poae RE*1-1-14: 3 reactions and 5 genes.
The model assigns no subsystems; reactions are grouped by the KEGG pathway of their KEGG reaction, so a group may be only a fragment of its pathway. Arrows are two-way because the pipeline did not curate directions.

reaction | equation | compartment | EC | gene rule | PMID
Glutathione: 15-HPETE oxidoreductase | 15(S)-HPETE(1-) + 2 glutathione <-> glutathione disulfide(2-) + H2O + 15(S)-HETE(1-) | intracellular | 1.11.1.9 | H045_RS04990 [H045_05035] or H045_RS13260 [H045_13310] or H045_RS16460 [H045_16510] | -
Glutathione: 5-HPETE oxidoreductase | 2 glutathione + 5(S)-HPTE <-> glutathione disulfide(2-) + H2O + 5-hydroxy-6E,8Z,11Z,14Z-icosatetraenoate | intracellular | 1.11.1.9 | H045_RS04990 [H045_05035] or H045_RS13260 [H045_13310] or H045_RS16460 [H045_16510] | -
(5-Glutamyl)-peptide:amino-acid 5-glutamyltransferase | H(+) + an L-amino acid + leukotriene C4 <-> 5-L-glutamyl amino acid + leukotriene D4 | intracellular | 2.3.2.2 | ggt [H045_00140] or ggt [H045_07485] or H045_RS07875 [H045_07885] | -

Genes: H045_RS04990, H045_RS13260, H045_RS16460, ggt, H045_RS07875

Subsystem: Arachidonic acid metabolism